Regulon: TCP24 targets
Species: Arabidopsis thaliana
Database: PlantRegMap
Transcription factor gene: AT1G30210
Family: TCP
Product: TEOSINTE BRANCHED 1, cycloidea, and PCF family 24
Method: promoter scan with the factor's binding motif, no further support

Genes with the motif in their promoter (240):
ACYB-2, AGL43, AGP15, ALC, alpha-ADR, APRR4, APRR6, ARP4, ASA2, AT1G01453, AT1G01940, AT1G02060, AT1G04140, AT1G04150, AT1G06640, AT1G07705, AT1G07970, AT1G12760, AT1G13470, AT1G16515, AT1G17990, AT1G21380, AT1G24320, AT1G24330, AT1G25375,
AT1G27330, AT1G28900, AT1G29880, AT1G30130, AT1G30690, AT1G31660, AT1G31670, AT1G32010, AT1G44890, AT1G47946, AT1G49640, AT1G51330, AT1G51540, AT1G53440, AT1G54300, AT1G55450, AT1G55460, AT1G55535, AT1G57650, AT1G58602, AT1G60340, AT1G63830, AT1G63860, AT1G66070, AT1G66290,
AT1G79060, AT1G79070, AT1G79075, AT1G80831, AT2G11015, AT2G11405, AT2G12462, AT2G13272, AT2G14206, AT2G18610, AT2G24690, AT2G24692, AT2G25737, AT2G27402, AT2G29320, AT2G36770, AT2G38995, AT2G43200, AT2G45412, AT2G45910, AT2G47370, AT3G01930, AT3G04850, AT3G10015, AT3G12150,
AT3G12290, AT3G13120, AT3G13226, AT3G16230, AT3G19663, AT3G19950, AT3G23900, AT3G24780, AT3G25510, AT3G27027, AT3G29110, AT3G32940, AT3G43682, AT3G44380, AT3G44940, AT3G45040, AT3G45050, AT3G46430, AT3G50160, AT3G50730, AT3G51130, AT3G53950, AT3G56340, AT3G57060, AT3G57062,
AT3G60040, AT3G60380, AT3G60940, AT3G61028, AT3G62470, AT3G62540, AT4G06490, AT4G07380, AT4G08035, AT4G08790, AT4G09560, AT4G12280, AT4G16630, AT4G17480, AT4G17560, AT4G20810, AT4G24290, AT4G25310, AT4G26120, AT4G28240, AT4G31615, AT4G32480, AT4G33540, AT4G33960, AT4G39670,
AT5G01080, AT5G03944, AT5G09620, AT5G13880, AT5G14820, AT5G15320, AT5G15430, AT5G16250, AT5G18450, AT5G20430, AT5G22050, AT5G22670, AT5G22780, AT5G23700, AT5G35730, AT5G35870, AT5G35890, AT5G37310, AT5G37990, AT5G38190, AT5G38320, AT5G40050, AT5G40960, AT5G40970, AT5G41440,
AT5G41940, AT5G42591, AT5G44345, AT5G45060, AT5G47430, AT5G47435, AT5G51260, AT5G51910, AT5G56865, AT5G57580, AT5G61170, AT5G63905, AT5G66053, AT5G67010, AT5G67020, AT5MAT, AtCaN2, BBX9, BGAL5, CCL, CDT1B, CHR42, COL4, cpHsc70-1, CRK22,
CYP705A32, CYP71B23, CYP71B36, CYP81D11, DEG2, DI21, DMS11, DPE1, ECA2, ECT10, ELF9, EMB3135, ENODL13, ESL1, EULS3, FCLY, Fes1B, FIP2, G3Pp4, GBF2, GCP4, GSTF6, GTE2, GTR2, HAT2,
HHP4, HMG1, HY2, KEA3, KUP5, LCR50, LIG1, MAPKKK7, MAPR4, MEE59, MYB5, NDT2, OFP1, OPT1, PCME, PDE318, PDF2.5, PERK5, PIP2;4, PR5, RBL6, RBR1, RMV1, RPN1A, RPS15,
SDH2-3, SERK4, SK6, SNG1, SPIK, SPPL2, SSL4, TTR1, TUA6, UBC25, UGT76D1, VEL1, XIH, ZKT, ZYP1b
